L-tyrosine biosynthesis in Rhodoluna lacicola

Class: Amino-acid biosynthesis. Proteins placed by automatic annotation (unreviewed entries).

Sub-pathway: (4-hydroxyphenyl)pyruvate from prephenate (NAD(+) route)
Step 1 of 1: prephenate dehydrogenase (EC 1.3.1.12). Genes: Rhola_00008880 (A0A060JG65)
  prephenate + NAD(+) = 3-(4-hydroxyphenyl)pyruvate + CO2 + NADH [RHEA:13869]
